# CRTAM
Organism: Gallus gallus

Receptors in cell-cell communication lists:
1. CADM1: listed by ConnectomeDB2025; inferred from the human pair; PMID 16091383, 30131958